Organism: Pseudomonas tritici. Proteins placed by automatic annotation (unreviewed entries).

Sub-pathway: IMP from 5-formamido-1-(5-phospho-D-ribosyl)imidazole-4-carboxamide
Step 1 of 1: IMP cyclohydrolase (EC 3.5.4.10); phosphoribosylaminoimidazolecarboxamide formyltransferase (EC 2.1.2.3). Genes: purH (HU722_0003965, A0A8H9YPI4)
  IMP + H2O = 5-formamido-1-(5-phospho-D-ribosyl)imidazole-4-carboxamide [RHEA:18445]
  (6R)-10-formyltetrahydrofolate + 5-amino-1-(5-phospho-beta-D-ribosyl)imidazole-4-carboxamide = 5-formamido-1-(5-phospho-D-ribosyl)imidazole-4-carboxamide + (6S)-5,6,7,8-tetrahydrofolate [RHEA:22192]

Sub-pathway: N(1)-(5-phospho-D-ribosyl)glycinamide from 5-phospho-alpha-D-ribose 1-diphosphate
Step 1 of 2: amidophosphoribosyltransferase (EC 2.4.2.14). Genes: purF (HU722_0019390, A0A8I0D2K4)
  5-phospho-beta-D-ribosylamine + L-glutamate + diphosphate = 5-phospho-alpha-D-ribose 1-diphosphate + L-glutamine + H2O [RHEA:14905]
Step 2 of 2: phosphoribosylamine--glycine ligase (EC 6.3.4.13). Genes: purD (HU722_0003960, A0A8I0CUC5)
  5-phospho-beta-D-ribosylamine + glycine + ATP = N(1)-(5-phospho-beta-D-ribosyl)glycinamide + ADP + phosphate + H(+) [RHEA:17453]

Sub-pathway: N(2)-formyl-N(1)-(5-phospho-D-ribosyl)glycinamide from N(1)-(5-phospho-D-ribosyl)glycinamide (10-formyl THF route)
Step 1 of 1: phosphoribosylglycinamide formyltransferase 1 (EC 2.1.2.2). Genes: purN (HU722_0021160, A0A8I0CU80)
  N(1)-(5-phospho-beta-D-ribosyl)glycinamide + (6R)-10-formyltetrahydrofolate = N(2)-formyl-N(1)-(5-phospho-beta-D-ribosyl)glycinamide + (6S)-5,6,7,8-tetrahydrofolate + H(+) [RHEA:15053]

Sub-pathway: N(2)-formyl-N(1)-(5-phospho-D-ribosyl)glycinamide from N(1)-(5-phospho-D-ribosyl)glycinamide (formate route)
Step 1 of 1: phosphoribosylglycinamide formyltransferase 2 (EC 6.3.1.21). Genes: purT (HU722_0023945, A0A8H9Z1T8)
  N(1)-(5-phospho-beta-D-ribosyl)glycinamide + formate + ATP = N(2)-formyl-N(1)-(5-phospho-beta-D-ribosyl)glycinamide + ADP + phosphate + H(+) [RHEA:24829]

Sub-pathway: 5-amino-1-(5-phospho-D-ribosyl)imidazole from N(2)-formyl-N(1)-(5-phospho-D-ribosyl)glycinamide
Step 1 of 2: phosphoribosylformylglycinamidine synthase (EC 6.3.5.3). Genes: purL (HU722_0024030, A0A8H9Z134)
  N(2)-formyl-N(1)-(5-phospho-beta-D-ribosyl)glycinamide + L-glutamine + ATP + H2O = 2-formamido-N(1)-(5-O-phospho-beta-D-ribosyl)acetamidine + L-glutamate + ADP + phosphate + H(+) [RHEA:17129]
Step 2 of 2: phosphoribosylformylglycinamidine cyclo-ligase (EC 6.3.3.1). Genes: purM (HU722_0021155, A0A8I0CTG3)
  2-formamido-N(1)-(5-O-phospho-beta-D-ribosyl)acetamidine + ATP = 5-amino-1-(5-phospho-beta-D-ribosyl)imidazole + ADP + phosphate + H(+) [RHEA:23032]

Sub-pathway: 5-amino-1-(5-phospho-D-ribosyl)imidazole-4-carboxylate from 5-amino-1-(5-phospho-D-ribosyl)imidazole (N5-CAIR route)
Step 1 of 2: 5-(carboxyamino)imidazole ribonucleotide synthase (EC 6.3.4.18). Genes: purK (HU722_0000455, A0A8H9YXY1)
  5-amino-1-(5-phospho-beta-D-ribosyl)imidazole + hydrogencarbonate + ATP = 5-carboxyamino-1-(5-phospho-D-ribosyl)imidazole + ADP + phosphate + 2 H(+) [RHEA:19317]
Step 2 of 2: 5-(carboxyamino)imidazole ribonucleotide mutase (EC 5.4.99.18). Genes: purE (HU722_0000460, A0A8H9YXY2)
  5-carboxyamino-1-(5-phospho-D-ribosyl)imidazole + H(+) = 5-amino-1-(5-phospho-D-ribosyl)imidazole-4-carboxylate [RHEA:13193]

Sub-pathway: 5-amino-1-(5-phospho-D-ribosyl)imidazole-4-carboxamide from 5-amino-1-(5-phospho-D-ribosyl)imidazole-4-carboxylate
Step 1 of 2: phosphoribosylaminoimidazolesuccinocarboxamide synthase (EC 6.3.2.6). Genes: purC (HU722_0008355, A0A8H9YY80)
  5-amino-1-(5-phospho-D-ribosyl)imidazole-4-carboxylate + L-aspartate + ATP = (2S)-2-[5-amino-1-(5-phospho-beta-D-ribosyl)imidazole-4-carboxamido]succinate + ADP + phosphate + 2 H(+) [RHEA:22628]
Step 2 of 2: adenylosuccinate lyase (EC 4.3.2.2). Genes: purB (HU722_0017935, A0A8H9YRC1)
  N(6)-(1,2-dicarboxyethyl)-AMP = fumarate + AMP [RHEA:16853]
  (2S)-2-[5-amino-1-(5-phospho-beta-D-ribosyl)imidazole-4-carboxamido]succinate = 5-amino-1-(5-phospho-beta-D-ribosyl)imidazole-4-carboxamide + fumarate [RHEA:23920]

Sub-pathway: formate from 10-formyl-5,6,7,8-tetrahydrofolate
Step 1 of 1: formyltetrahydrofolate deformylase (EC 3.5.1.10). Genes: purU (HU722_0023560, A0A8H9YMG7), purU (HU722_0027230, A0A8H9YR59), purU (HU722_0011510, A0A8I0CYK6), purU (HU722_0011565, A0A8I0D2S4)
  (6R)-10-formyltetrahydrofolate + H2O = (6S)-5,6,7,8-tetrahydrofolate + formate + H(+) [RHEA:19833]

Pathway: IMP biosynthesis via de novo pathway (purine metabolism) in Pseudomonas tritici.
